Sulfur relay system - Actinobacillus succinogenes
KEGG pathway asu04122
Organism: Actinobacillus succinogenes (Prokaryotes > Bacteria > other Gammaproteobacteria > Actinobacillus)
Genes are placed on KEGG's reference pathway by orthology. The organism may not use every step.
Class: Genetic Information Processing > Folding, sorting and degradation

Ubiquitin and ubiquitin-like proteins (Ubls) are signalling messengers that control many cellular functions, such as cell proliferation, apoptosis, and DNA repair. It is suggested that Ub-protein modification evolved from prokaryotic sulfurtransfer systems. Molybdenum cofactor (Moco) and thiamin are sulfur-containing cofactors whose biosynthesis includes a key sulfur transfer step that uses unique sulfur carrier proteins, MoaD and ThiS. Ubiquitin, MoaD, and ThiS are all structurally related proteins whose C-termini are activated through adenylation by homologous E1-like enzymes. s2T biosynthesis may share similar chemistry with Moco and thiamin synthesis. In Saccharomyces cerevisiae, Urm1 and Uba4 function as part of a ubl protein conjugation system, though they have sequence homology to bacterial sulfur-transfer enzymes and the ability to function in sulfur transfer.

## Interactions and regulation (reference wiring, genes placed by orthology)
Asuc_0864 [iscS] activates Asuc_0510 [tusA]/Asuc_1053 [tusA].
Asuc_0510 [tusA]/Asuc_1053 [tusA] activates Asuc_0755 [tusD].
Asuc_0755 [tusD] activates Asuc_0756 [tusC] and Asuc_1004 [tusE].
Asuc_1004 [tusE] activates Asuc_0607 [mnmA] by binding.
Asuc_1675 [moaD] binds Asuc_1377 [moeB].
Asuc_1675 [moaD] activates Asuc_1674 [MOCS2B].
Asuc_0864 [iscS] activates Asuc_1377 [moeB].
Asuc_0757 [tusB] activates Asuc_0756 [tusC].
Asuc_0864 [iscS] activates Asuc_1748 [thiI].

## Genes
Asuc_0864: cysteine desulfurase IscS [K04487; EC 2.8.1.7]
Asuc_0510: SirA family protein [K04085; EC 2.8.1.-]
Asuc_1053: SirA family protein [K04085; EC 2.8.1.-]
Asuc_0757: uncharacterized conserved protein involved in oxidation of intracellular sulfur [K07237]
Asuc_0756: DsrE family protein [K07236]
Asuc_0755: DsrE family protein [K07235; EC 2.8.1.-]
Asuc_1004: DsrC family protein [K11179; EC 2.8.1.-]
Asuc_0607: tRNA (5-methylaminomethyl-2-thiouridylate)-methyltransferase [K00566; EC 2.8.1.13]
Asuc_1674: molybdopterin biosynthesis MoaE protein [K03635; EC 2.8.1.12]
Asuc_1677: molybdenum cofactor biosynthesis protein A [K03639; EC 4.1.99.22]
Asuc_1675: molybdopterin converting factor, subunit 1 [K03636]
Asuc_1377: molybdopterin synthase sulfurylase MoeB [K21029; EC 2.7.7.80]
Asuc_1676: molybdenum cofactor biosynthesis protein C [K03637; EC 4.6.1.17]
Asuc_1891: molybdenum cofactor synthesis domain [K03831; EC 2.7.7.75]
Asuc_1748: thiamine biosynthesis/tRNA modification protein ThiI [K03151; EC 2.8.1.4]
